Arabinogalactan biosynthesis - Mycobacterium - Nocardia brasiliensis
KEGG pathway nbr00572
Organism: Nocardia brasiliensis (Prokaryotes > Bacteria > Actinomycetota > Nocardia)
Genes are placed on KEGG's reference pathway by orthology. The organism may not use every step.
Class: Metabolism > Glycan biosynthesis and metabolism

## Galactofuranan biosynthesis, decaprenyl phosphate + UDP-GlcNAc (+ dTDP-Rha/UDP-Galf) => GL-5 (module M00888, complete in this genome)
Step 1: Decaprenol phosphate + UDP-N-acetyl-D-glucosamine => GlcNAc-pyrophosphoryldecaprenol. UDP-N-acetyl-D-glucosamine + Decaprenol phosphate <=> UMP + GlcNAc-pyrophosphoryldecaprenol (R12075, EC 2.7.8.35). Catalysed by UDP-GlcNAc:undecaprenyl-phosphate/decaprenyl-phosphate GlcNAc-1-phosphate transferase: O3I_006230.
Step 2: GlcNAc-pyrophosphoryldecaprenol + dTDP-L-rhamnose => Rhamnosyl-N-acetyl-glucosaminyl-decaprenyl diphosphate. dTDP-L-rhamnose + GlcNAc-pyrophosphoryldecaprenol <=> dTDP + Rhamnosyl-N-acetyl-glucosaminyl-decaprenyl diphosphate (R12077, EC 2.4.1.289). Catalysed by N-acetylglucosaminyl-diphospho-decaprenol L-rhamnosyltransferase: O3I_024370, O3I_035255.
Step 3: Rhamnosyl-N-acetyl-glucosaminyl-decaprenyl diphosphate + UDP-alpha-D-galactofuranose => Glycolipid 3. UDP-alpha-D-galactofuranose + Rhamnosyl-N-acetyl-glucosaminyl-decaprenyl diphosphate <=> UDP + Glycolipid 3 (R12078, EC 2.4.1.287). Catalysed by rhamnopyranosyl-N-acetylglucosaminyl-diphospho-decaprenol beta-1,3/1,4-galactofuranosyltransferase: O3I_000915.
Step 4: Glycolipid 3 => Glycolipid 4. UDP-alpha-D-galactofuranose + Glycolipid 3 <=> UDP + Glycolipid 4 (R12079, EC 2.4.1.287). Catalysed by rhamnopyranosyl-N-acetylglucosaminyl-diphospho-decaprenol beta-1,3/1,4-galactofuranosyltransferase: O3I_000915.
Step 5: Glycolipid 4 => Glycolipid 5. UDP-alpha-D-galactofuranose + Glycolipid 4 <=> UDP + Glycolipid 5 (R12080, EC 2.4.1.288). Catalysed by galactofuranosylgalactofuranosylrhamnosyl-N-acetylglucosaminyl-diphospho-decaprenol beta-1,5/1,6-galactofuranosyltransferase: O3I_000690, O3I_000895.

## Further reactions
AGP + Trehalose monomycolate => mAGP. Trehalose monomycolate + AGP <=> alpha,alpha-Trehalose + mAGP (R13278, EC 2.3.1.-). Catalysed by diacylglycerol O-acyltransferase / trehalose O-mycolyltransferase / mycolyltransferase Ag85: O3I_000710, O3I_000715, O3I_000720, O3I_000725, O3I_015965, O3I_023965.

## Other genes on the map
O3I_000795: arabinofuranosyl transferase
O3I_000705: hypothetical protein [K13687; EC 2.4.2.-]
O3I_029265: hypothetical protein [K16647; EC 2.4.2.47]
O3I_000770: arabinosyltransferase [K11386; EC 2.4.2.-]
O3I_040705: hypothetical protein [K16648; EC 2.4.2.-]
O3I_035245: transcriptional regulator [K27775]

## Modules complete in this genome
Galactofuranan biosynthesis, decaprenyl phosphate + UDP-GlcNAc (+ dTDP-Rha/UDP-Galf) => GL-5 (M00888)
